Purine nucleoside salvage in Brevibacillus brevis NBRC 100599

Class: Purine metabolism. Proteins placed by automatic annotation (unreviewed entries).

Member: purine-nucleoside phosphorylase (EC 2.4.2.1). Genes: punA (BBR47_23830, C0ZC51)
  a purine 2'-deoxy-D-ribonucleoside + phosphate = a purine nucleobase + 2-deoxy-alpha-D-ribose 1-phosphate [RHEA:36431]
